Transport, Outer Membrane in Marinilactibacillus piezotolerans Marseille P2378
Subsystem of EMBL GEMs Marinilactibacillus piezotolerans Marseille P2378, a genome-scale metabolic model of Marinilactibacillus piezotolerans Marseille P2378. It holds 10 reactions and 2 genes.
The model file names no subsystems; reactions are grouped by the subsystem or pathway that their identifiers have in BiGG, VMH, KEGG or MetaCyc, so a group may be only a fragment of its pathway.

1. 3OXOADPt LPAREN ex RPAREN (3OXOADPt_ex)
   3-Oxoadipate [extracellular space] <-> 3-Oxoadipate [periplasm]

2. Adenosine transport via diffusion (extracellular to periplasm) (ADNtex)
   Adenosine [extracellular space] <-> Adenosine [periplasm]

3. Butanol transport via diffusion (extracellular to periplasm) (BTOHtex)
   Butanol [extracellular space] <-> Butanol [periplasm]
   Genes: WP_080146593.1

4. Fe-enterobactin transport via ton system (extracellular) (FEENTERtonex)
   Fe-enterobactin [extracellular space] + H+ [periplasm] -> H+ [cytosol] + Fe-enterobactin [periplasm]

5. Guanine transport via diffusion (extracellular to periplasm) (GUAtex)
   Guanine [extracellular space] <-> Guanine [periplasm]
   Genes: WP_080146593.1

6. 4-hydroxyphenylacetate transport via diffusion (extracellular to periplasm) (HPAtex)
   4-Hydroxyphenylacetate [extracellular space] <-> 4-Hydroxyphenylacetate [periplasm]
   Genes: WP_080146786.1

7. Salmochelin S4 Fe III transport via ton system extracellular (SALCHS4FEtonex)
   H+ [periplasm] + Salmochelin-S4-Fe-III [extracellular space] -> H+ [cytosol] + Salmochelin-S4-Fe-III [periplasm]

8. Toluene  outer membrane porin transport (TOLtex)
   Toluene [extracellular space] <-> Toluene [periplasm]
   Genes: WP_080146593.1

9. Uridine transport via diffusion (extracellular to periplasm) (URItex)
   Uridine [extracellular space] <-> Uridine [periplasm]

10. Vanillate transport via diffusion  extracellular to periplasm (VANLTtex)
   Vanillate [extracellular space] <-> Vanillate [periplasm]